tetrapyrrole biosynthesis I (from glutamate)

Organism: Prunus persica
Source: PpersicaCyc enzyme list, placed on PMN pathways by enzyme name (computationally predicted pathway/genome database)

Identifier: PWY-5188
Pathway class: Tetrapyrrole Biosynthesis
Part of: superpathay of heme b biosynthesis from glutamate
Linked pathways: uroporphyrinogen-III -> heme b biosynthesis II (oxygen-independent) -> siroheme biosynthesis
Evidence in the reference record: experimental

Summary (from the reference record of this pathway):
Tetrapyrroles are compounds whose molecules have four rings of the pyrrole type, generally linked together by single-atom bridges between the alpha positions of the five-membered pyrrole rings. Tetrapyrroles function as a metal-binding cofactor in many important enzymes, proteins and pigments, such as heme, chlorophyll, cobalamine (vitamin B12), siroheme, and cofator F430. The biosynthesis of all of these cofactors start in a similar manner, with the production of the intermediate uroporphyrinogen-III. This intermediate is an important branch point: its methylation directs it toward siroheme, cobalamin or cofactor F430 synthesis, while decarboxylation directs it toward the synthesis of heme and chlorophyll [PMID 14633982]. The tetrapyrrole biosynthetic pathway shown here, which starts with glutamate, is found in plants, many bacteria (including Escherichia coli), and the archaea. The bisynthetic pathway proceed proceed through the important intermediate uroporphyrinogen-III, which is a major branch point that leads to biosynthesis of different tetrapyrrole compounds.

Reaction steps:
1. a tRNAglu + L-glutamate + ATP => an L-glutamyl-[tRNAGlu] + diphosphate + AMP (EC 6.1.1.17; GLURS-RXN)
   no enzyme is linked to this step in the database
2. an L-glutamyl-[tRNAGlu] + NADPH + H+ => (S)-4-amino-5-oxopentanoate + NADP+ + a tRNAglu (EC 1.2.1.70; GLUTRNAREDUCT-RXN)
   enzyme: glutamyl-tRNA reductase, encoded by Prupe.8G076800, Prupe.1G541100, Prupe.8G244500
3. (S)-4-amino-5-oxopentanoate => 5-aminolevulinate (EC 5.4.3.8; GSAAMINOTRANS-RXN)
   enzyme: glutamate-1-semialdehyde aminotransferase, encoded by Prupe.5G146800
4. 2 5-aminolevulinate => H+ + 2 H2O + porphobilinogen (EC 4.2.1.24; PORPHOBILSYNTH-RXN)
   enzyme: porphobilinogen synthase, encoded by Prupe.1G494300
5. 4 porphobilinogen + H2O => preuroporphyrinogen + 4 ammonium (EC 2.5.1.61; OHMETHYLBILANESYN-RXN)
   enzyme: hydroxymethylbilane synthase, encoded by Prupe.1G348400
6. preuroporphyrinogen => uroporphyrinogen-III + H2O (EC 4.2.1.75; UROGENIIISYN-RXN)
   enzyme: uroporphyrinogen-III synthase, encoded by Prupe.1G440800

Genes (7): Prupe.8G076800, Prupe.1G541100, Prupe.8G244500, Prupe.5G146800, Prupe.1G494300, Prupe.1G348400, Prupe.1G440800
